Pathway: Wnt signaling pathway - Bemisia tabaci (sweet potato whitefly)
KEGG pathway btab04310
Organism: Bemisia tabaci (sweet potato whitefly) (Eukaryotes > Animals > Insects > other Insecta)
Genes are placed on KEGG's reference pathway by orthology. The organism may not use every step.
Class: Environmental Information Processing > Signal transduction

[Interactions and regulation (reference wiring, genes placed by orthology)]
- por activates Wnt6 group (Wnt6, Wnt2, Wnt10, 109042201 [WNT4], 109036793 [WNT5], 109044333 [WNT11], 109044616 [WNT1]).
- Wnt6 group activates fz/109030198 [FZD4]/109039814 [FZD5_8] and arr.
- arr binds fz/109030198 [FZD4]/109039814 [FZD5_8].
- fz/109030198 [FZD4]/109039814 [FZD5_8] acts indirectly on dsh.
- dsh inhibits sgg.
- dsh binds CkIIalpha/CkIIbeta.
- 109033529 [SFRP5] inhibits Wnt6 group and fz/109030198 [FZD4]/109039814 [FZD5_8].
- Pka-C1 binds Psn.
- Pka-C1 inhibits sgg.
- 109042659 [CSNK1A] binds Axn.
- Axn binds dsh, sgg and 109042562 [APC].
- 109042562 [APC] binds dsh.
- 109032957 [MAP3K7]/109041812 [MAP3K7] phosphorylates 109043023 [NLK].
- 109043023 [NLK] inhibits 109030753 [TCF7L2] by phosphorylation.
- 109030753 [TCF7L2] induces expression of 109037871 [MYC], Jra and 109039503 [CCND2]/109034725 [CCND3].
- pont binds 109030753 [TCF7L2].
- nej binds 109030753 [TCF7L2].
- 109042463 [WIF1] inhibits Wnt6 group.
- 109037181 [BAMBI] activates arr and fz/109030198 [FZD4]/109039814 [FZD5_8] by binding.
- 109037181 [BAMBI] activates dsh.
- 109031647 [APCDD1] inhibits Wnt6 group and arr.
- nkd activates dsh.
- nkd inhibits dsh.
- dsh acts indirectly on Mtl/109032803 [RAC1]/109044352 [RAC1].
- dsh binds Vang.
- Mtl/109032803 [RAC1]/109044352 [RAC1] activates bsk.
- 109042562 [APC] binds 109042339 [SKP1].
- 109042339 [SKP1] binds ebi.
- ebi binds 109042562 [APC].
- 109032556 [SIAH1]/109034856 [SIAH1]/109038624 [SIAH1] binds 109034198 [CACYBP].
- 109034198 [CACYBP] binds 109042339 [SKP1].
- slmb binds 109042339 [SKP1].
- 109042339 [SKP1] binds Cul1.
- Cul1 binds 109044484 [RBX1].
- CtBP inhibits 109030753 [TCF7L2].
- p120ctn inhibits 109030753 [TCF7L2].
- 109032449 [RHOA]/109040974 [RHOA] acts indirectly on bsk.
- 109032449 [RHOA]/109040974 [RHOA] dissociates from DAAM.
- DAAM binds dsh.
- 109044333 [WNT11] activates fz/109030198 [FZD4]/109039814 [FZD5_8].
- fz/109030198 [FZD4]/109039814 [FZD5_8] binds 109040976 [GPC4], 109029938 [ROR1] and 109040844 [RYK].
- 109036793 [WNT5] activates fz/109030198 [FZD4]/109039814 [FZD5_8].
- fz/109030198 [FZD4]/109039814 [FZD5_8] acts indirectly on norpA/Plc21C.
- norpA/Plc21C is linked to CaMKII, 109040504 [PPP3C]/109033461 [PPP3R] and 109034870 [PRKCA] via Calcium cation.

[Genes]
- por (109032519): protein-serine O-palmitoleoyltransferase porcupine [K00181; EC 2.3.1.250]
- 109042201: wingless-type MMTV integration site family, member 4 [K00408]
- 109036793: wingless-type MMTV integration site family, member 5 [K00444]
- Wnt6 (109044640): wingless-type MMTV integration site family, member 6 [K00445]
- Wnt2 (109041803): wingless-type MMTV integration site family, member 7 [K00572]
- Wnt10 (109044612): wingless-type MMTV integration site family, member 10 [K01357]
- 109044333: wingless-type MMTV integration site family, member 11 [K01384]
- 109042463: WNT inhibitory factor 1 [K01691]
- 109042562: adenomatous polyposis coli homolog isoform X1 [K02085]
- Axn (109031478): axin-1 [K02157]
- 109033529: secreted frizzled-related protein 5 [K02222]
- dsh (109042572): segment polarity protein dishevelled [K02353]
- 109030198: frizzled 4 [K02354]
- 109039814: frizzled 5/8 [K02375]
- fz (109035614): frizzled 1/7 [K02432]
- 109034870: protein kinase C, brain isozyme isoform X1 [K02677; EC 2.7.11.13]
- arr (109034773): low-density lipoprotein receptor-related protein 6 [K03068]
- sgg (109032346): glycogen synthase kinase-3 beta isoform X1 [K03083; EC 2.7.11.26]
- 109042339: S-phase kinase-associated protein 1-like [K03094]
- CkIIalpha (109031642): casein kinase II subunit alpha [K03097; EC 2.7.11.1]
- CkIIbeta (109043557): casein kinase II subunit beta [K03115]
- 109044616: wingless-type MMTV integration site family, member 1 [K03209]
- nkd (109036969): naked cuticle [K03213]
- Cul1 (109034997): cullin-1 [K03347]
- slmb (109042902): F-box and WD-40 domain protein 1/11 [K03362]
- 109044484: RING-box protein 1A [K03868; EC 2.3.2.32]
- Pka-C1 (109040726): cAMP-dependent protein kinase catalytic subunit [K04345; EC 2.7.11.11]
- 109040504: serine/threonine-protein phosphatase 2B catalytic subunit 2-like isoform X1 [K04348; EC 3.1.3.16]
- 109037871: transcriptional regulator Myc-A-like [K04377]
- 109032803: ras-related C3 botulinum toxin substrate 1 [K04392]
- Mtl (109037725): ras-related C3 botulinum toxin substrate 1 [K04392]
- 109044352: ras-like GTP-binding protein RhoL [K04392]
- 109032957: mitogen-activated protein kinase kinase kinase 7-like [K04427; EC 2.7.11.25]
- 109041812: mitogen-activated protein kinase kinase kinase 7-like [K04427; EC 2.7.11.25]
- bsk (109038553): stress-activated protein kinase JNK isoform X1 [K04440; EC 2.7.11.24]
- Jra (109035563): transcription factor AP-1 [K04448]
- 109043023: serine/threonine-protein kinase NLK [K04468; EC 2.7.11.24]
- 109030753: uncharacterized protein LOC109030753 isoform X1 [K04491]
- CtBP (109039129): C-terminal-binding protein isoform X1 [K04496; EC 1.1.1.428]
- nej (109033234): CREB-binding protein isoform X1 [K04498; EC 2.3.1.48]
- pont (109036719): ruvB-like helicase 1 [K04499; EC 5.6.2.4]
- Psn (109039247): presenilin 1 [K04505; EC 3.4.23.-]
- 109032556: E3 ubiquitin-protein ligase Siah1-like [K04506; EC 2.3.2.27]
- 109034856: E3 ubiquitin-protein ligase SIAH1-like [K04506; EC 2.3.2.27]
- 109038624: E3 ubiquitin-protein ligase SIAH1-like [K04506; EC 2.3.2.27]
- 109034198: calcyclin binding protein [K04507]
- ebi (109032251): transducin (beta)-like 1 [K04508]
- Vang (109034304): vang-like [K04510]
- DAAM (109032375): dishevelled associated activator of morphogenesis [K04512]
- 109032449: ras-like GTP-binding protein Rho1 [K04513]
- 109040974: ras-like GTP-binding protein Rho1 [K04513]
- CaMKII (109043856): calcium/calmodulin-dependent protein kinase type II alpha chain [K04515; EC 2.7.11.17]
- 109029938: tyrosine-protein kinase transmembrane receptor Ror-like [K05122; EC 2.7.10.1]
- 109040844: tyrosine-protein kinase Drl-like [K05128; EC 2.7.10.1]
- norpA (109033056): 1-phosphatidylinositol 4,5-bisphosphate phosphodiesterase [K05858; EC 3.1.4.11]
- Plc21C (109036382): 1-phosphatidylinositol 4,5-bisphosphate phosphodiesterase classes I and II [K05858; EC 3.1.4.11]
- 109033461: calcineurin subunit B type 2 [K06268]
- 109040976: glypican 4 [K08110]
- 109040457: leucine-rich repeat-containing G protein-coupled receptor 6 [K08399]
- 109042659: casein kinase I-like isoform X1 [K08957; EC 2.7.11.1]
- 109039503: G1/S-specific cyclin-D2 [K10151]
- 109034725: G1/S-specific cyclin-D3 [K10152]
- 109037181: BMP and activin membrane-bound inhibitor [K10162]
- Sirt1 (109033143): NAD-dependent protein deacetylase sirtuin-1 [K11411; EC 2.3.1.286]
- dgo (109041164): ankyrin repeat domain-containing protein 6 [K21435]
- Cby (109039543): protein chibby 1 [K23402]
- p120ctn (109042716): catenin delta-2 [K23491]
- Smox (109042301): mothers against decapentaplegic homolog 3 [K23605]
- 109031647: protein APCDD1 [K25812]
- 109035430: colorectal mutant cancer protein [K26734]
